Galactose metabolism in Helicobacter magdeburgensis

Class: Carbohydrate metabolism. Proteins placed by automatic annotation (unreviewed entries).

Member: UDP-glucose 4-epimerase (EC 5.1.3.2). Genes: galE (LS74_007635, A0A4U8SXV7)
  UDP-alpha-D-glucose = UDP-alpha-D-galactose [RHEA:22168]
